A KEGG organism pathway
Organism: Streptomyces gobiensis (Prokaryotes > Bacteria > Actinomycetota > Streptomyces)
Derived from the reference map by orthology, which does not show that the pathway is active here.

Reaction sequence 1
1) Pyruvate => (S)-2-Acetolactate. (S)-2-Acetolactate + CO2 <=> 2 Pyruvate (R00226, EC 2.2.1.6). Catalysed by acetolactate synthase I/II/III large subunit: test1122_19970; acetolactate synthase I/III small subunit: ilvN (test1122_19975).
2) (S)-2-Acetolactate <=> 3-Hydroxy-3-methyl-2-oxobutanoic acid (R05071, EC 1.1.1.86). Catalysed by ketol-acid reductoisomerase: ilvC (test1122_19980).
3) 3-Hydroxy-3-methyl-2-oxobutanoic acid <=> (R)-2,3-Dihydroxy-3-methylbutanoate. (R)-2,3-Dihydroxy-3-methylbutanoate + NADP+ <=> 3-Hydroxy-3-methyl-2-oxobutanoic acid + NADPH + H+ (R04440, EC 1.1.1.86). Catalysed by ketol-acid reductoisomerase: ilvC.
  Alternative to steps 2-3: (S)-2-Acetolactate => (R)-2,3-Dihydroxy-3-methylbutanoate. (R)-2,3-Dihydroxy-3-methylbutanoate + NADP+ <=> (S)-2-Acetolactate + NADPH + H+ (R04439, EC 1.1.1.86). Catalysed by ketol-acid reductoisomerase: ilvC.
4) (R)-2,3-Dihydroxy-3-methylbutanoate => 3-Methyl-2-oxobutanoic acid. (R)-2,3-Dihydroxy-3-methylbutanoate <=> 3-Methyl-2-oxobutanoic acid + H2O (R04441, EC 4.2.1.9). Catalysed by dihydroxy-acid dehydratase: ilvD (test1122_10900).
5) 3-Methyl-2-oxobutanoic acid => L-Valine. L-Valine + 2-Oxoglutarate <=> 3-Methyl-2-oxobutanoic acid + L-Glutamate (R01214, EC 2.6.1.42). Catalysed by branched-chain amino acid aminotransferase: test1122_00880, test1122_20020, test1122_20510.
6) New starting compound: 2-Oxobutanoate => (S)-2-Aceto-2-hydroxybutanoate. Pyruvate + 2-Oxobutanoate <=> (S)-2-Aceto-2-hydroxybutanoate + CO2 (R08648, EC 2.2.1.6). Catalysed by acetolactate synthase I/II/III large subunit: test1122_19970; acetolactate synthase I/III small subunit: ilvN.
7) (S)-2-Aceto-2-hydroxybutanoate <=> (R)-3-Hydroxy-3-methyl-2-oxopentanoate (R05069, EC 1.1.1.86). Catalysed by ketol-acid reductoisomerase: ilvC.
8) (R)-3-Hydroxy-3-methyl-2-oxopentanoate <=> (R)-2,3-Dihydroxy-3-methylpentanoate. (R)-2,3-Dihydroxy-3-methylpentanoate + NADP+ <=> (R)-3-Hydroxy-3-methyl-2-oxopentanoate + NADPH + H+ (R05068, EC 1.1.1.86). Catalysed by ketol-acid reductoisomerase: ilvC.
9) (R)-2,3-Dihydroxy-3-methylpentanoate => (S)-3-Methyl-2-oxopentanoic acid. (R)-2,3-Dihydroxy-3-methylpentanoate <=> (S)-3-Methyl-2-oxopentanoic acid + H2O (R05070, EC 4.2.1.9). Catalysed by dihydroxy-acid dehydratase: ilvD.
10) (S)-3-Methyl-2-oxopentanoic acid => L-Isoleucine. L-Isoleucine + 2-Oxoglutarate <=> (S)-3-Methyl-2-oxopentanoic acid + L-Glutamate (R02199, EC 2.6.1.42). Catalysed by branched-chain amino acid aminotransferase: test1122_00880, test1122_20020, test1122_20510.

Reaction sequence 2
1) 3-Methyl-2-oxobutanoic acid + Acetyl-CoA => alpha-Isopropylmalate. alpha-Isopropylmalate + CoA <=> Acetyl-CoA + 3-Methyl-2-oxobutanoic acid + H2O (R01213, EC 2.3.3.13). Catalysed by 2-isopropylmalate synthase: leuA (test1122_06235), cimA (test1122_20025).
2) alpha-Isopropylmalate <=> (2R,3S)-3-Isopropylmalate. alpha-Isopropylmalate <=> 2-Isopropylmaleate + H2O (R03968, EC 4.2.1.33). Catalysed by 3-isopropylmalate/(R)-2-methylmalate dehydratase large subunit: leuC (test1122_20140); 3-isopropylmalate/(R)-2-methylmalate dehydratase small subunit: leuD (test1122_20145). Then: (2R,3S)-3-Isopropylmalate <=> 2-Isopropylmaleate + H2O (R04001, EC 4.2.1.33). Catalysed by 3-isopropylmalate/(R)-2-methylmalate dehydratase large subunit: leuC; 3-isopropylmalate/(R)-2-methylmalate dehydratase small subunit: leuD.
3) (2R,3S)-3-Isopropylmalate => 4-Methyl-2-oxopentanoate. (2R,3S)-3-Isopropylmalate + NAD+ <=> (2S)-2-Isopropyl-3-oxosuccinate + NADH + H+ (R04426, EC 1.1.1.85). Catalysed by 3-isopropylmalate dehydrogenase: test1122_20015. Then: 4-Methyl-2-oxopentanoate + CO2 <=> (2S)-2-Isopropyl-3-oxosuccinate (R01652). Non-enzymatic.

Reaction sequence 3 (genes listed for only part of it)
1) Pyruvate => (R)-2-Methylmalate. Reaction R07399. No gene is listed for this step.
2) (R)-2-Methylmalate => 2-Methylmaleate. (R)-2-Methylmalate <=> 2-Methylmaleate + H2O (R03896, EC 4.2.1.35). Catalysed by 3-isopropylmalate/(R)-2-methylmalate dehydratase large subunit: leuC; 3-isopropylmalate/(R)-2-methylmalate dehydratase small subunit: leuD.
3) 2-Methylmaleate => D-erythro-3-Methylmalate. 2-Methylmaleate + H2O <=> D-erythro-3-Methylmalate (R03898, EC 4.2.1.35). Catalysed by 3-isopropylmalate/(R)-2-methylmalate dehydratase large subunit: leuC; 3-isopropylmalate/(R)-2-methylmalate dehydratase small subunit: leuD.
4) D-erythro-3-Methylmalate => 2-Oxobutanoate. 2-Oxobutanoate + CO2 + NADH + H+ <=> D-erythro-3-Methylmalate + NAD+ (R00994, EC 1.1.1.85). Catalysed by 3-isopropylmalate dehydrogenase: test1122_20015.

Further reactions
  L-Threonine => 2-Oxobutanoate. L-Threonine <=> 2-Oxobutanoate + Ammonia (R00996, EC 4.3.1.19). Catalysed by threonine dehydratase: ilvA (test1122_17560).
  3-Methyl-2-oxobutanoic acid <=> L-Valine. L-Valine + Pyruvate <=> 3-Methyl-2-oxobutanoic acid + L-Alanine (R01215, EC 2.6.1.66). Catalysed by alanine-synthesizing transaminase: test1122_17605.
  L-Leucine <=> 4-Methyl-2-oxopentanoate. L-Leucine + 2-Oxoglutarate <=> 4-Methyl-2-oxopentanoate + L-Glutamate (R01090, EC 2.6.1.42). Catalysed by branched-chain amino acid aminotransferase: test1122_00880, test1122_20020, test1122_20510.

Name of this pathway: Valine, leucine and isoleucine biosynthesis - Streptomyces gobiensis
KEGG pathway sgob00290
Class: Metabolism > Amino acid metabolism

Modules complete in this genome
  Valine/isoleucine biosynthesis, pyruvate => valine / 2-oxobutanoate => isoleucine (M00019)
  Isoleucine biosynthesis, threonine => 2-oxobutanoate => isoleucine (M00570)
  Leucine biosynthesis, 2-oxoisovalerate => 2-oxoisocaproate (M00432)
